Organism: Sulfidibacter corallicola. Proteins placed by automatic annotation (unreviewed entries).

Other members. Genes: J3U87_03550 (A0A8A4TRB0)

Pathway: alginate biosynthesis (glycan biosynthesis) in Sulfidibacter corallicola.
